Lysine metabolism in Bergeriella denitrificans NBRC 102155
Subsystem of EMBL GEMs Bergeriella denitrificans NBRC 102155, a genome-scale metabolic model of Bergeriella denitrificans NBRC 102155. It holds 12 reactions and 4 genes.
The model file names no subsystems; reactions are grouped by the subsystem or pathway that their identifiers have in BiGG, VMH, KEGG or MetaCyc, so a group may be only a fragment of its pathway.

1. 2 aminoadipate transaminase (AATA), EC 2.6.1.39
   L-Glutamate + 2 Oxoadipate ⇌ 2-Oxoglutarate + L 2 Aminoadipate  (cytosol)

2. D Lysine2 oxoglutarate aminotransferase (DLYSOXGAT)
   2-Oxoglutarate + D-Lysine ⇌ D-Glutamate + 6-Amino-2-oxohexanoate  (cytosol)
   Genes: WP_066079057.1

3. PPD2CSPp spontaneous cyclization reaction (AOXHEXCYCL)
   6-Amino-2-oxohexanoate ⇌ H2O + Delta1-Piperideine-2-carboxylate  (cytosol)

4. L PipecolateNADP 2 oxidoreductase (1PPDCRc), EC 1.5.1.21
   H+ + NADPH + Delta1-Piperideine-2-carboxylate → NADP+ + L-Pipecolate  (cytosol)

5. L Pipecolateoxygen 1 6 oxidoreductase (LPCOXc), EC 1.5.3.7
   O2 + L-Pipecolate → H+ + Hydrogen peroxide + 2,3,4,5-Tetrahydropyridine-2-carboxylate  (cytosol)
   Genes: WP_066078330.1

6. AAPSAS (AADSACYCL), EC 1.2.1.31, 1.4.1.18
   H+ + H2O + 2,3,4,5-Tetrahydropyridine-2-carboxylate ⇌ L 2 Aminoadipate 6 semialdehyde  (cytosol)

7. L-aminoadipate-semialdehyde dehydrogenase (NADH) (AASAD3), EC 1.2.1.31
   H2O + NAD+ + L 2 Aminoadipate 6 semialdehyde → 2 H+ + NADH + L 2 Aminoadipate  (cytosol)

8. D Lysinepyruvate aminotransferase (DLYSPYRAT)
   Pyruvate + D-Lysine ⇌ D-Alanine + 6-Amino-2-oxohexanoate  (cytosol)
   Genes: WP_066079057.1

9. Lysine racemase (LYSRC), EC 5.1.1.9
   L-Lysine ⇌ D-Lysine  (cytosol)

10. 2 Oxoadipatelipoamde 2 oxidoreductase decarboxylating and acceptor succinylating (OXOADLR), EC 1.2.4.2
   H+ + 2 Oxoadipate + Lipoamide → CO2 + S-Glutaryldihydrolipoamide  (cytosol)
   Genes: WP_066075880.1

11. Glutaryl CoAdihydrolipoamide S succinyltransferase (GLCOASYNT), EC 2.3.1.61
   CoA + S-Glutaryldihydrolipoamide → Dihydrolipoamide + Glutaryl-CoA  (cytosol)
   Genes: WP_066076034.1

12. Glutaryl-CoA dehydrogenase (citosol) (GLUTCOADHc), EC 1.3.99.7
   FAD + H+ + Glutaryl-CoA → Crotonoyl-CoA + CO2 + FADH2  (cytosol)

Genes: WP_066079057.1, WP_066076034.1, WP_066078330.1, WP_066075880.1